Organism: Arabidopsis halleri
Source: AhalleriCyc enzyme list, placed on PMN pathways by enzyme name (computationally predicted pathway/genome database)

Reactions in order:
1. ATP + L-aspartate + ammonium => diphosphate + AMP + L-asparagine + H+ (EC 6.3.1.1)
2. ATP + L-aspartate + L-glutamine + H2O => AMP + diphosphate + L-asparagine + L-glutamate + H+ (EC 6.3.5.4)
   enzyme: L-aspartate:L-glutamine amido-ligase (AMP-forming), encoded by Ah8G32550, Ah5G02900, Ah5G15810, Ah6G10830

Genes (4): Ah8G32550, Ah5G02900, Ah5G15810, Ah6G10830

Pathway name: superpathway of L-asparagine biosynthesis

Identifier: PWY0-1325
Pathway class: L-asparagine Biosynthesis
Sub-pathways: L-asparagine biosynthesis I
Evidence in the reference record: computational

Summary (from the reference record of this pathway):
L-asparagine is synthesized in Escherichia coli from L-aspartate by either of two reactions, utilizing either L-glutamine or ammonia as the amino group donor. Both reactions are ATP driven and yield AMP and pyrophosphate.

The first reaction is catalyzed only by asparagine synthetase B, while the second reaction is catalyzed by both asparagine synthetase A and asparagine synthetase B,

Null mutations in both encoding genes, asnA and asnB, result in asparagine auxotrophy, as does a null mutation only in asnB under conditions of ammonia-limited growth. A null mutation only in asnA has no observable phenotype.

The only known role of asparagine in the metabolism of Escherichia coli is as a constituent of protein.

Review: Reitzer, L. (2004) "Biosynthesis of Glutamate, Aspartate, Asparagine, L-Alanine, and D-Alanine." EcoSal 3.6.1.3 [ECOSAL].
